Ligand: ENSPTRG00000051462
Organism: Pan troglodytes

Receptors in cell-cell communication lists:
1. ENSPTRG00000051462: listed by ConnectomeDB2025; inferred from the human pair; PMID 25171406